Galactose metabolism in Devosia soli

Class: Carbohydrate metabolism. Proteins placed by automatic annotation (unreviewed entries).

Member: UDP-glucose 4-epimerase (EC 5.1.3.2). Genes: GGR20_002006 (A0A7W6NBX6)
  UDP-alpha-D-glucose = UDP-alpha-D-galactose [RHEA:22168]
